Organism: Vibrio fortis. Proteins placed by automatic annotation (unreviewed entries).

Member: 6-carboxytetrahydropterin synthase (EC 4.1.2.50). Genes: VFDL14_02960 (A0A066ULK7)
  7,8-dihydroneopterin 3'-triphosphate + H2O = 6-carboxy-5,6,7,8-tetrahydropterin + triphosphate + acetaldehyde + 2 H(+) [RHEA:27966]
Member: 7-carboxy-7-deazaguanine synthase (EC 4.3.99.3). Genes: queE (VFDL14_05275, A0A066V0S3)
  6-carboxy-5,6,7,8-tetrahydropterin + H(+) = 7-carboxy-7-carbaguanine + NH4(+) [RHEA:27974]
Member: 7-cyano-7-deazaguanine synthase (EC 6.3.4.20). Genes: queC (VFDL14_05270, A0A066UW34)
  7-carboxy-7-carbaguanine + NH4(+) + 2 ATP = 7-cyano-7-carbaguanine + 2 AMP + 2 diphosphate + 2 H(+) [RHEA:27982]

Pathway: 7-cyano-7-deazaguanine biosynthesis (purine metabolism) in Vibrio fortis.
